One subsystem of EMBL GEMs Rhodococcus marinonascens NBRC 14363, a genome-scale metabolic model of Rhodococcus marinonascens NBRC 14363: 8 reactions and 11 genes.
The model file names no subsystems; reactions are grouped by the subsystem or pathway that their identifiers have in BiGG, VMH, KEGG or MetaCyc, so a group may be only a fragment of its pathway.

1. Alanine racemase, EC 5.1.1.1
   L-Alanine <=> D-Alanine  (cytosol)
   Genes: WP_072687471.1

2. D-Amino acid dehydrogenase, EC 1.4.99.1
   D-Alanine + Flavin adenine dinucleotide oxidized + H2O => Flavin adenine dinucleotide reduced + Ammonium + Pyruvate  (cytosol)
   Genes: WP_072691008.1

3. L-alanine transaminase, EC 2.6.1.2
   2-Oxoglutarate + L-Alanine <=> L-Glutamate + Pyruvate  (cytosol)
   Genes: WP_072688007.1

4. Aspartate transaminase, EC 2.6.1.1
   2-Oxoglutarate + L-Aspartate <=> L-Glutamate + Oxaloacetate  (cytosol)
   Genes: WP_072687037.1 or WP_072687237.1 or WP_072689879.1

5. L-asparaginase, EC 3.5.1.38
   L-Asparagine + H2O => L-Aspartate + Ammonium  (cytosol)
   Genes: WP_072686863.1

6. Asparagine synthase (glutamine-hydrolysing), EC 6.3.5.4
   L-Aspartate + ATP + L-Glutamine + H2O => AMP + L-Asparagine + L-Glutamate + H+ + Diphosphate  (cytosol)
   Genes: WP_072688471.1 or WP_072691785.1

7. L-aspartate oxidase, EC 1.4.3.2
   L-Aspartate + H2O + O2 => Hydrogen peroxide + Ammonium + Oxaloacetate  (cytosol)
   Genes: WP_072688574.1

8. L-aspartase, EC 4.3.1.1
   L-Aspartate => Fumarate + Ammonium  (cytosol)
   Genes: WP_072686865.1

Genes: WP_072687471.1, WP_072688007.1, WP_072686863.1, WP_072688471.1, WP_072691785.1, WP_072688574.1, WP_072686865.1, WP_072687037.1, WP_072687237.1, WP_072689879.1, WP_072691008.1

Subsystem: Alanine and Aspartate Metabolism